Exchange and demand reactions in Lactobacillus tucceti DSM 20183
Subsystem of EMBL GEMs Lactobacillus tucceti DSM 20183, a genome-scale metabolic model of Lactobacillus tucceti DSM 20183. It holds 135 reactions.

Boundary reactions, extracellular space, both ways: (S)-Propane-1,2-diol; H2O; H+; L-Leucine; L-alanine-D-glutamate-meso-2,6-diaminoheptanedioate; 4-Aminobenzoate; L-Alanine; Chloride; L-alanine-D-glutamate-meso-2,6-diaminoheptanedioate-D-alanine; L-Arabinose; L Arabinitol; Acetaldehyde; Choline; N-Acetylneuraminate; Phosphate; Riboflavin; Ammonium; 2-Oxoglutarate; L-Malate; D-Alanyl-D-alanine; L-Cysteine; D-Alanine; L-Glutamine; Glycine; L-Serine; L-Arginine; Allantoin; Cys-Gly; Maltose; N-Acetyl-D-glucosamine(anhydrous)N-Acetylmuramic acid; D Arabinose; Fe3+; L-Lysine; Ornithine; L-Aspartate; L-Phenylalanine; Potassium; L-Proline; Beta-Alanine; R R 2 3 Butanediol; Butyrate (n-C4:0); Calcium; Cellulose (n=6 repeating units); Choline sulfate; Chorismate; Magnesium; Mn2+; Co2+; Zinc; Succinate; Formate; CO2; Coenzyme A; L-Carnitine; Cu2+; Cu+; O2; L-Glutamate; Cytidine; 2-Dehydro-3-deoxy-D-gluconate; Deoxyribose; D-Serine; Ethanolamine; Fe2+; Folate; D-Fructose; D-Fructuronate; L-Fucose; Fumarate; Sn-Glycero-3-phosphoethanolamine; Glycerophosphoglycerol; Galactitol; D-Glucosamine; Reduced glutathione; D-Gluconate; D Gluconate; D-Glucarate; Beta-1,3/1,4-glucan (Barley, n=6, Glc beta1->3,4 Glc); Beta-1,3/1,4-glucan (Barley, n=4, Glc beta1->3,4 Glc); Glycerol 3-phosphate; D-Glyceraldehyde; Glycine betaine; Glycolate; Glycerol; Oxidized glutathione; Hydrogen peroxide; Guanine; Hydrogen sulfide; 3-hydroxycinnamic acid; 4-Hydroxyphenylacetate; Hypoxanthine; Taurine; L-Isoleucine; Myo-Inositol; Lactose; Laminaribiose; D-Mannose; Two linked disacharide pentapeptide murein units (uncrosslinked, middle of chain); Two disacharide linked murein units, pentapeptide crosslinked tetrapeptide (A2pm->D-ala) (middle of chain); Two disacharide linked murein units, pentapeptide corsslinked tripeptide (A2pm->A2pm) (middle of chain); Three linked disacharide pentapeptide murein units (uncrosslinked, middle of chain); Three disacharide linked murein units (pentapeptide crosslinked tetrapeptide (A2pm->D-ala) tetrapeptide corsslinked tetrapeptide (A2pm->D-ala)) (middle of chain); L-Methionine; D-Mannitol; Undecaprenyl-diphospho-N-acetylmuramoyl-(N-acetylglucosamine)-L-ala-D-glu-meso-2,6-diaminopimeloyl-D-ala-D-ala; Undecaprenyl diphosphate; Methanesulfonate; Nitrous oxide; NMN; Nitrite; Nitrate; Nitric oxide; Uridine; Phenylacetic acid; (R)-Pantothenate; Putrescine; Urate; L-Tryptophan; L-Valine; Ribitol; Spermidine; Urea; D-Ribose; L-Rhamnose; D-Sorbitol; Sulfur; Thiamin; Thymidine; Undecaprenyl phosphate; Uracil; Xanthine.

Boundary reactions, cytosol, leaves the system: P-Cresol; 5'-deoxyribose; Aminoacetaldehyde; Lipoate (protein bound).